Pathway: Alanine, aspartate and glutamate metabolism - Corynebacterium uberis
KEGG pathway cuw00250
Organism: Corynebacterium uberis (Prokaryotes > Bacteria > Actinomycetota > Corynebacterium)
Projected from a reference pathway through KEGG orthologs, so not all of it need apply to this organism.
Only part of this genome's gene assignments is listed here.
Class: Metabolism > Amino acid metabolism

Reactions
Succinate semialdehyde => Succinate. Succinate semialdehyde + NAD+ + H2O <=> Succinate + NADH + H+ (R00713, EC 1.2.1.16). Catalysed by succinate-semialdehyde dehydrogenase / glutarate-semialdehyde dehydrogenase: LH390_00225, LH390_02715, LH390_08680.
Succinate semialdehyde => Succinate. Succinate semialdehyde + NADP+ + H2O <=> Succinate + NADPH + H+ (R00714, EC 1.2.1.16, 1.2.1.79). Catalysed by succinate-semialdehyde dehydrogenase / glutarate-semialdehyde dehydrogenase: LH390_00225, LH390_02715, LH390_08680.
L-Glutamate <=> Ammonia + 2-Oxoglutarate. L-Glutamate + NADP+ + H2O <=> 2-Oxoglutarate + Ammonia + NADPH + H+ (R00248, EC 1.4.1.4). Catalysed by glutamate dehydrogenase (NADP+): gdhA (LH390_07270).
L-Glutamate => L-Glutamine. ATP + L-Glutamate + Ammonia <=> ADP + Orthophosphate + L-Glutamine (R00253, EC 6.3.1.2). Catalysed by glutamine synthetase: glnA (LH390_07855), LH390_07925.
L-Glutamine => Ammonia + L-Glutamate. L-Glutamine + H2O <=> L-Glutamate + Ammonia (R00256, EC 3.5.1.2, 6.3.5.5). Catalysed by carbamoyl-phosphate synthase large subunit: carB (LH390_06225); carbamoyl-phosphate synthase small subunit: carA (LH390_06230); phosphoribosylformylglycinamidine synthase subunit PurQ / glutaminase: purQ (LH390_09600).
L-Glutamine => Carbamoyl phosphate. 2 ATP + L-Glutamine + HCO3- + H2O <=> 2 ADP + Orthophosphate + L-Glutamate + Carbamoyl phosphate (R00575, EC 6.3.5.5). Catalysed by carbamoyl-phosphate synthase large subunit: carB; carbamoyl-phosphate synthase small subunit: carA.
L-Glutamine => D-Glucosamine 6-phosphate. L-Glutamine + D-Fructose 6-phosphate <=> L-Glutamate + D-Glucosamine 6-phosphate (R00768, EC 2.6.1.16). Catalysed by glutamine---fructose-6-phosphate transaminase (isomerizing): glmS (LH390_02180).
L-Glutamine => 5-Phosphoribosylamine. 5-Phosphoribosylamine + Diphosphate + L-Glutamate <=> L-Glutamine + 5-Phospho-alpha-D-ribose 1-diphosphate + H2O (R01072, EC 2.4.2.14). Catalysed by amidophosphoribosyltransferase: purF (LH390_09560).
(S)-1-Pyrroline-5-carboxylate <=> L-Glutamate. (S)-1-Pyrroline-5-carboxylate + NAD+ + 2 H2O <=> L-Glutamate + NADH + H+ (R00707, EC 1.2.1.88). Catalysed by RHH-type transcriptional regulator, proline utilization regulon repressor / proline dehydrogenase / delta 1-pyrroline-5-carboxylate dehydrogenase: LH390_10550.
(S)-1-Pyrroline-5-carboxylate <=> L-Glutamate. (S)-1-Pyrroline-5-carboxylate + NADP+ + 2 H2O <=> L-Glutamate + NADPH + H+ (R00708, EC 1.2.1.88). Catalysed by RHH-type transcriptional regulator, proline utilization regulon repressor / proline dehydrogenase / delta 1-pyrroline-5-carboxylate dehydrogenase: LH390_10550.
L-Alanine <=> Pyruvate. L-Alanine + 2-Oxoglutarate <=> Pyruvate + L-Glutamate (R00258, EC 2.6.1.2). Catalysed by alanine-synthesizing transaminase: LH390_10660.
L-Aspartate => Fumarate. L-Aspartate <=> Fumarate + Ammonia (R00490, EC 4.3.1.1). Catalysed by aspartate ammonia-lyase: aspA (LH390_05845).
L-Aspartate <=> L-Asparagine. ATP + L-Aspartate + L-Glutamine + H2O <=> AMP + Diphosphate + L-Asparagine + L-Glutamate (R00578, EC 6.3.5.4). Catalysed by asparagine synthase (glutamine-hydrolysing): asnB (LH390_07780).
L-Aspartate => N6-(1,2-Dicarboxyethyl)-AMP. GTP + IMP + L-Aspartate <=> GDP + Orthophosphate + N6-(1,2-Dicarboxyethyl)-AMP (R01135, EC 6.3.4.4). Catalysed by adenylosuccinate synthase: LH390_10400.
N6-(1,2-Dicarboxyethyl)-AMP => Fumarate. N6-(1,2-Dicarboxyethyl)-AMP <=> Fumarate + AMP (R01083, EC 4.3.2.2). Catalysed by adenylosuccinate lyase: purB (LH390_09660).
L-Aspartate => N-Carbamoyl-L-aspartate. Carbamoyl phosphate + L-Aspartate <=> Orthophosphate + N-Carbamoyl-L-aspartate (R01397, EC 2.1.3.2). Catalysed by aspartate carbamoyltransferase catalytic subunit: LH390_09950.
L-Aspartate => N-(L-Arginino)succinate. ATP + L-Citrulline + L-Aspartate <=> AMP + Diphosphate + N-(L-Arginino)succinate (R01954, EC 6.3.4.5). Catalysed by argininosuccinate synthase: LH390_05395.
N-(L-Arginino)succinate => Fumarate. N-(L-Arginino)succinate <=> Fumarate + L-Arginine (R01086, EC 4.3.2.1). Catalysed by argininosuccinate lyase: argH (LH390_05400).
